Organism: Taeniopygia guttata. Proteins placed by automatic annotation (unreviewed entries).

Sub-pathway: GDP-L-fucose from GDP-alpha-D-mannose
Step 1 of 2: GDP-mannose 4,6-dehydratase (EC 4.2.1.47). Genes: GMDS (H0YV68)
  GDP-alpha-D-mannose = GDP-4-dehydro-alpha-D-rhamnose + H2O [RHEA:23820]
Step 2 of 2: GDP-L-fucose synthase (EC 1.1.1.271). Genes: GFUS (H0ZRB0)
  GDP-beta-L-fucose + NADP(+) = GDP-4-dehydro-alpha-D-rhamnose + NADPH + H(+) [RHEA:18885]

Pathway: GDP-L-fucose biosynthesis via de novo pathway (nucleotide-sugar biosynthesis) in Taeniopygia guttata.
